Organism: Sphingomonas xanthus. Proteins placed by automatic annotation (unreviewed entries).

Member: 7-carboxy-7-deazaguanine synthase (EC 4.3.99.3). Genes: queE (FMM02_09370, A0A516ITE8)
  6-carboxy-5,6,7,8-tetrahydropterin + H(+) = 7-carboxy-7-carbaguanine + NH4(+) [RHEA:27974]
Member: 7-cyano-7-deazaguanine synthase (EC 6.3.4.20). Genes: queC (FMM02_09365, A0A516ITB6)
  7-carboxy-7-carbaguanine + NH4(+) + 2 ATP = 7-cyano-7-carbaguanine + 2 AMP + 2 diphosphate + 2 H(+) [RHEA:27982]

Pathway: 7-cyano-7-deazaguanine biosynthesis (purine metabolism) in Sphingomonas xanthus.
